G._dulcis_model (Drrachelmoore/Gloeocapsopsis_dulcis-GEM): Arginine and proline metabolism
Organism: Gloeocapsopsis dulcis
20 reactions.
The model file names no subsystems; reactions are grouped by the subsystem or pathway that their identifiers have in BiGG, VMH, KEGG or MetaCyc, so a group may be only a fragment of its pathway.

- H2O + NAD + 4-Aminobutanal -> NADH + 2 H+ + GABA in the cytosol. 4-aminobutanal:NAD+ 1-oxidoreductase (EC 1.2.1.3, 1.2.1.-, 1.2.1.19), no gene assigned.
- NAD + L-Proline <-> NADH + 2 H+ + 1-Pyrroline-5-carboxylate in the cytosol. L-Proline:NAD+ 5-oxidoreductase (EC 1.5.1.2), no gene assigned.
- FAD + L-Proline <-> FADH2 + 1-Pyrroline-5-carboxylate in the cytosol. Proline dehydrogenase (EC 1.5.99.8), no gene assigned.
- NADP + L-Proline <-> NADPH + 2 H+ + 1-Pyrroline-5-carboxylate in the cytosol. L-Proline:NADP+ 5-oxidoreductase (EC 1.5.1.2), no gene assigned.
- H2O + H+ + Creatinine <-> NH3 + N-Methylhydantoin in the cytosol. Creatinine iminohydrolase (EC 3.5.4.21, 3.5.4.1), no gene assigned.
- 2-Oxoglutarate + N-Acetylornithine <-> L-Glutamate + 2-Acetamido-5-oxopentanoate in the cytosol. N2-Acetyl-L-ornithine:2-oxoglutarate aminotransferase (EC 2.6.1.11), no gene assigned.
- L-Glutamate + N-Acetylornithine <-> Ornithine + N-Acetyl-L-glutamate in the cytosol. N2-Acetyl-L-ornithine:L-glutamate N-acetyltransferase (EC 2.3.1.35), no gene assigned.
- Ornithine + Carbamoylphosphate -> Phosphate + H+ + Citrulline in the cytosol. Carbamoyl-phosphate:L-ornithine carbamoyltransferase (EC 2.1.3.3), no gene assigned.
- ATP + N-Acetyl-L-glutamate <-> ADP + n-acetylglutamyl-phosphate in the cytosol. ATP:N-acetyl-L-glutamate 5-phosphotransferase (EC 2.7.2.8), no gene assigned.
- NADPH + H+ + n-acetylglutamyl-phosphate -> NADP + Phosphate + 2-Acetamido-5-oxopentanoate in the cytosol. N-acetyl-L-glutamate-5-semialdehyde:NADP+ 5-oxidoreductase (phosphrylating) (EC 1.2.1.38), no gene assigned.
- Acetyl-CoA + L-Glutamate -> CoA + H+ + N-Acetyl-L-glutamate in the cytosol. Acetyl-CoA:L-glutamate N-acetyltransferase (EC 2.3.1.1), no gene assigned.
- ATP + L-Glutamate -> ADP + L-Glutamyl 5-phosphate in the cytosol. ATP:L-glutamate 5-phosphotransferase (EC 2.7.2.11), no gene assigned.
- NADPH + H+ + L-Glutamyl 5-phosphate -> NADP + Phosphate + L-Glutamate5-semialdehyde in the cytosol. L-glutamate-5-semialdehyde:NADP+ 5-oxidoreductase (phosphorylating) (EC 1.2.1.41), no gene assigned.
- L-Glutamate5-semialdehyde -> H2O + H+ + 1-Pyrroline-5-carboxylate in the cytosol. L-glutamate 5-semialdehyde dehydratase (spontaneous), no gene assigned.
- H2O + NAD + L-Glutamate5-semialdehyde -> NADH + L-Glutamate + 2 H+ in the cytosol. L-Glutamate 5-semialdehyde:NAD+ oxidoreductase (EC 1.5.1.12, 1.2.1.88), no gene assigned.
- L-Arginine + H+ -> CO2 + Agmatine in the cytosol. L-arginine carboxy-lyase (agmatine-forming) (EC 4.1.1.19), no gene assigned.
- H2O + Agmatine -> Urea + Putrescine in the cytosol. Agmatine amidinohydrolase (EC 3.5.3.11), no gene assigned.
- NADPH + H+ + Putrescine + L-Aspartate4-semialdehyde -> H2O + NADP + (2S)-2-amino-5-[(3-aminopropyl)amino]pentanoate in the cytosol. carboxyspermidine:NADP+ oxidoreductase (EC 1.5.1.-, 1.5.1.43), no gene assigned.
- H+ + (2S)-2-amino-5-[(3-aminopropyl)amino]pentanoate -> CO2 + Spermidine in the cytosol. carboxyspermidine carboxy-lyase (spermidine-forming) (EC 4.1.1.96, 4.1.1.-), no gene assigned.
- H2O + NADP + 4-Aminobutanal -> NADPH + 2 H+ + GABA in the cytosol. 4-Aminobutyraldehyde:NAD+ oxidoreductase (EC 1.2.1.3), no gene assigned.